EMBL GEMs Microbacterium luticocti DSM 19459: Transport, Outer Membrane
Organism: Microbacterium luticocti DSM 19459
16 reactions and 2 genes.
The model file names no subsystems; reactions are grouped by the subsystem or pathway that their identifiers have in BiGG, VMH, KEGG or MetaCyc, so a group may be only a fragment of its pathway.

- 3-Methylbutanoic acid [extracellular space] <-> 3-Methylbutanoic acid [periplasm]. 3-methylbutanoic acid transport via diffusion (extracellular to periplasm), encoded by WP_084515901.1.
- 4-Hydroxybenzaldehyde [extracellular space] <-> 4-Hydroxybenzaldehyde [periplasm]. 4-hydroxybenzaldehyde transport via diffusion (extracellular to periplasm), encoded by WP_084515901.1.
- 4-Hydroxybenzoate [extracellular space] <-> 4-Hydroxybenzoate [periplasm]. 4-Hydroxybenzoate transport (extracellular), encoded by WP_084515901.1.
- Arsenate [extracellular space] <-> Arsenate [periplasm]. Arsenate transporter (extracellular to periplasm), encoded by WP_084515901.1.
- Benzaldehyde [periplasm] <-> Benzaldehyde [extracellular space]. Benzaldehyde transport via diffusion (Extra-organism to periplasm), encoded by WP_084515901.1.
- Benzoate [extracellular space] <-> Benzoate [periplasm]. Benzoate transport via diffusion (extracellular to periplasm), encoded by WP_084515901.1.
- Fe-enterobactin [extracellular space] + H+ [periplasm] -> H+ [cytosol] + Fe-enterobactin [periplasm]. Fe-enterobactin transport via ton system (extracellular), no gene assigned.
- Guanine [extracellular space] <-> Guanine [periplasm]. Guanine transport via diffusion (extracellular to periplasm), encoded by WP_084515901.1.
- 4-Hydroxyphenylacetate [extracellular space] <-> 4-Hydroxyphenylacetate [periplasm]. 4-hydroxyphenylacetate transport via diffusion (extracellular to periplasm), encoded by WP_029145987.1.
- Isobutyrate [extracellular space] <-> Isobutyrate [periplasm]. Isobutyrate transport via diffusion (extracellular to periplasm), encoded by WP_084515901.1.
- Oxalate [extracellular space] <-> Oxalate [periplasm]. Oxalate:Formate antiporter (extracellular to periplasm), encoded by WP_084515901.1.
- Protoheme [periplasm] -> Protoheme [extracellular space]. Protoheme transport irreversible out via diffusion (periplasm to extracellular), no gene assigned.
- H+ [periplasm] + Salmochelin-S4-Fe-III [extracellular space] -> H+ [cytosol] + Salmochelin-S4-Fe-III [periplasm]. Salmochelin S4 Fe III transport via ton system extracellular, no gene assigned.
- Toluene [extracellular space] <-> Toluene [periplasm]. Toluene  outer membrane porin transport, encoded by WP_084515901.1.
- Vanillin [extracellular space] <-> Vanillin [periplasm]. Vanillin transport via diffusion  extracellular to periplasm, no gene assigned.
- Vanillate [extracellular space] <-> Vanillate [periplasm]. Vanillate transport via diffusion  extracellular to periplasm, no gene assigned.

Genes: WP_084515901.1, WP_029145987.1